358742.4 (emmamglass/ProbioticsAndWomensHealth): Metabolism of xenobiotics by cytochrome P450
Organism: Enterocloster aldenensis
6 reactions and 7 genes.
The model file names no subsystems; reactions are grouped by the subsystem or pathway that their identifiers have in BiGG, VMH, KEGG or MetaCyc, so a group may be only a fragment of its pathway.
Identifiers like mbj:KQ51_00727 are KEGG genes, often of other species, which seem to stand in for this genome's matching genes.

- 6-[2,3-Dihydroxy-1-(hydroxymethyl)propyl]-1,2-dihydro-7-hydroxy-9-methoxy-cyclopenta[c][1]benzopyran-3,4-dione -> 2 H+ + alpha-(1,2-Dihydroxyethyl)-1,2,3,4-tetrahydro-7-hydroxy-9-methoxy-3,4-dioxocyclopenta[c][1]benzopyran-6-acetaldehyde in the cytosol. R09415, encoded by mbj:KQ51_00727.
- alpha-(1,2-Dihydroxyethyl)-1,2,3,4-tetrahydro-7-hydroxy-9-methoxy-3,4-dioxocyclopenta[c][1]benzopyran-6-acetaldehyde -> 2 H+ + Aflatoxin B1 dialdehyde in the cytosol. R09413, encoded by mbj:KQ51_00727.
- 6-[2,3-Dihydroxy-1-(hydroxymethyl)propyl]-1,2-dihydro-7-hydroxy-9-methoxy-cyclopenta[c][1]benzopyran-3,4-dione -> 2 H+ + 1,2,3,4-Tetrahydro-alpha,7-dihydroxy-beta-(hydroxymethyl)-9-methoxy-3,4-dioxocyclopenta[c][1]benzopyran-6-propanal in the cytosol. R09414, encoded by mbj:KQ51_00727.
- 1,2,3,4-Tetrahydro-alpha,7-dihydroxy-beta-(hydroxymethyl)-9-methoxy-3,4-dioxocyclopenta[c][1]benzopyran-6-propanal -> Aflatoxin B1 dialdehyde + 2 H+ in the cytosol. R09412, encoded by mbj:KQ51_00727.
- Chloral hydrate + NADH + H+ <-> Trichloroethanol + H2O + NAD in the cytosol. Trichloroethanol:NAD+ oxidoreductase (EC 1.1.1.1), encoded by pca:Pcar_2506 or bcm:Bcenmc03_3517 or tai:Taci_1643 or bfr:BF1290.
- 1,2-Dihydronaphthalene-1,2-diol + NADP -> 1,2-Naphthalenediol + NADPH + H+ in the cytosol. 1,2-Dihydronaphthalene-1,2-diol dehydrogenase (EC 1.3.1.20), encoded by pkb:B4V02_20495 or ppeo:ABE82_04575.

Genes: mbj:KQ51_00727, pca:Pcar_2506, bcm:Bcenmc03_3517, tai:Taci_1643, bfr:BF1290, pkb:B4V02_20495, ppeo:ABE82_04575